# RNA processing > organelle machinery > pre-mRNA splicing > mitochondrial RNA splicing > splicing factor (SLO3)

Organism: Saccharum spontaneum
Source: MapMan bin assignment (PLAZA 5.0)

Genes assigned to this bin (3):
- Sspon.08G0025100-2D
- Sspon.08G0025100-1C
- Sspon.08G0018020-1B

Identifier: 16.11.4.2.6
Parent bin: RNA processing > organelle machinery > pre-mRNA splicing > mitochondrial RNA splicing
